L-lysine biosynthesis via DAP pathway in Bifidobacterium simiarum

Class: Amino-acid biosynthesis. Proteins placed by automatic annotation (unreviewed entries).

Sub-pathway: (S)-tetrahydrodipicolinate from L-aspartate
Step 1 of 4: aspartate kinase (EC 2.7.2.4). Genes: CSQ87_02690 (A0A2M9HG79)
  L-aspartate + ATP = 4-phospho-L-aspartate + ADP [RHEA:23776]
Step 2 of 4: aspartate-semialdehyde dehydrogenase (EC 1.2.1.11). Genes: asd (CSQ87_02680, A0A2M9HG41)
  L-aspartate 4-semialdehyde + phosphate + NADP(+) = 4-phospho-L-aspartate + NADPH + H(+) [RHEA:24284]
Step 3 of 4: 4-hydroxy-tetrahydrodipicolinate synthase (EC 4.3.3.7). Genes: dapA (CSQ87_00065, A0A2M9HGR8)
  L-aspartate 4-semialdehyde + pyruvate = (2S,4S)-4-hydroxy-2,3,4,5-tetrahydrodipicolinate + H2O + H(+) [RHEA:34171]
Step 4 of 4: 4-hydroxy-tetrahydrodipicolinate reductase (EC 1.17.1.8). Genes: dapB (CSQ87_00060, A0A2M9HGP3)
  (S)-2,3,4,5-tetrahydrodipicolinate + NAD(+) + H2O = (2S,4S)-4-hydroxy-2,3,4,5-tetrahydrodipicolinate + NADH + H(+) [RHEA:35323]
  (S)-2,3,4,5-tetrahydrodipicolinate + NADP(+) + H2O = (2S,4S)-4-hydroxy-2,3,4,5-tetrahydrodipicolinate + NADPH + H(+) [RHEA:35331]

Sub-pathway: LL-2,6-diaminopimelate from (S)-tetrahydrodipicolinate (succinylase route)
Step 1 of 3: 2,3,4,5-tetrahydropyridine-2,6-dicarboxylate N-succinyltransferase (EC 2.3.1.117). Genes: dapD (CSQ87_03850, A0A2M9HFG0)
  (S)-2,3,4,5-tetrahydrodipicolinate + succinyl-CoA + H2O = (S)-2-succinylamino-6-oxoheptanedioate + CoA [RHEA:17325]

Sub-pathway: DL-2,6-diaminopimelate from LL-2,6-diaminopimelate
Step 1 of 1: diaminopimelate epimerase (EC 5.1.1.7). Genes: dapF (CSQ87_00935, A0A2M9HH30)
  (2S,6S)-2,6-diaminopimelate = meso-2,6-diaminopimelate [RHEA:15393]

Sub-pathway: L-lysine from DL-2,6-diaminopimelate
Step 1 of 1: diaminopimelate decarboxylase (EC 4.1.1.20). Genes: lysA (CSQ87_08025, A0A2M9HDN5)
  meso-2,6-diaminopimelate + H(+) = L-lysine + CO2 [RHEA:15101]
